Aminoacyl-tRNA synthetases in Thaumasiovibrio subtropicus C4V358

Genome GCF_019703835.1 (Gammaproteobacteria); 21 of 26 orthologous groups present.

- AlaS, Alanyl-tRNA synthetase (COG0013; EC 6.1.1.7): TSUB_RS03135 (WP_087018119.1, 870 aa)
  tRNA(Ala) + L-alanine + ATP = L-alanyl-tRNA(Ala) + AMP + diphosphate
- AsnS, Aspartyl/asparaginyl-tRNA synthetase (COG0017; EC 6.1.1.22): TSUB_RS05585 (WP_087018772.1, 467 aa)
  tRNA(Asn) + L-asparagine + ATP = L-asparaginyl-tRNA(Asn) + AMP + diphosphate + H(+)
- ArgS, Arginyl-tRNA synthetase (COG0018; EC 6.1.1.19): TSUB_RS10960 (WP_087025869.1, 576 aa)
  tRNA(Arg) + L-arginine + ATP = L-arginyl-tRNA(Arg) + AMP + diphosphate
- AspS, Aspartyl-tRNA synthetase (COG0173; EC 6.1.1.12): TSUB_RS10585 (WP_087026082.1, 593 aa)
  tRNA(Asp) + L-aspartate + ATP = L-aspartyl-tRNA(Asp) + AMP + diphosphate
- CysS, Cysteinyl-tRNA synthetase (COG0215; EC 6.1.1.16): TSUB_RS10685 (WP_087026026.1, 459 aa)
  tRNA(Cys) + L-cysteine + ATP = L-cysteinyl-tRNA(Cys) + AMP + diphosphate
- GatA, Asp-tRNAAsn/Glu-tRNAGln amidotransferase A subunit or related amidase (COG0154; EC 6.3.5.7): TSUB_RS10460 (WP_087026158.1, 511 aa)
  L-glutamyl-tRNA(Gln) + L-glutamine + ATP + H2O = L-glutaminyl-tRNA(Gln) + L-glutamate + ADP + phosphate + H(+)
- GlyS, Glycyl-tRNA synthetase beta subunit (COG0751; EC 6.1.1.14): TSUB_RS00080 (WP_087023682.1, 689 aa)
  tRNA(Gly) + glycine + ATP = glycyl-tRNA(Gly) + AMP + diphosphate
- GlyQ, Glycyl-tRNA synthetase alpha subunit (COG0752; EC 6.1.1.14): TSUB_RS00085 (WP_087023684.1, 301 aa)
  tRNA(Gly) + glycine + ATP = glycyl-tRNA(Gly) + AMP + diphosphate
- HisS, Histidyl-tRNA synthetase (COG0124; EC 6.1.1.21): TSUB_RS03645 (WP_087022820.1, 422 aa)
  tRNA(His) + L-histidine + ATP = L-histidyl-tRNA(His) + AMP + diphosphate + H(+)
- IleS, Isoleucyl-tRNA synthetase (COG0060; EC 6.1.1.5): TSUB_RS02570 (WP_087016371.1, 940 aa), TSUB_RS16805 (WP_087021056.1, 1043 aa)
  tRNA(Ile) + L-isoleucine + ATP = L-isoleucyl-tRNA(Ile) + AMP + diphosphate
- LeuS, Leucyl-tRNA synthetase (COG0495; EC 6.1.1.4): TSUB_RS12470 (WP_087019393.1, 859 aa)
  tRNA(Leu) + L-leucine + ATP = L-leucyl-tRNA(Leu) + AMP + diphosphate
- LysU, Lysyl-tRNA synthetase (class II) (COG1190; EC 6.1.1.6): TSUB_RS02480 (WP_087016353.1, 501 aa)
  tRNA(Lys) + L-lysine + ATP = L-lysyl-tRNA(Lys) + AMP + diphosphate
- MetG, Methionyl-tRNA synthetase (COG0143; EC 6.1.1.10): TSUB_RS05345 (WP_087021238.1, 682 aa), TSUB_RS19255 (WP_087016948.1, 507 aa)
  tRNA(Met) + L-methionine + ATP = L-methionyl-tRNA(Met) + AMP + diphosphate
- PheS, Phenylalanyl-tRNA synthetase alpha subunit (COG0016; EC 6.1.1.20): TSUB_RS07335 (WP_087017832.1, 327 aa)
  tRNA(Phe) + L-phenylalanine + ATP = L-phenylalanyl-tRNA(Phe) + AMP + diphosphate + H(+)
- PheT, Phenylalanyl-tRNA synthetase beta subunit (COG0072; EC 6.1.1.20): TSUB_RS07340 (WP_087017830.1, 801 aa)
  tRNA(Phe) + L-phenylalanine + ATP = L-phenylalanyl-tRNA(Phe) + AMP + diphosphate + H(+)
- ProS, Prolyl-tRNA synthetase (COG0442; EC 6.1.1.15): TSUB_RS12755 (WP_087019200.1, 571 aa)
  tRNA(Pro) + L-proline + ATP = L-prolyl-tRNA(Pro) + AMP + diphosphate
- SerS, Seryl-tRNA synthetase (COG0172; EC 6.1.1.11): TSUB_RS11040 (WP_087016211.1, 430 aa)
  (1) tRNA(Ser) + L-serine + ATP = L-seryl-tRNA(Ser) + AMP + diphosphate + H(+). (2) tRNA(Sec) + L-serine + ATP = L-seryl-tRNA(Sec) + AMP + diphosphate + H(+)
- TrpS, Tryptophanyl-tRNA synthetase (COG0180; EC 6.1.1.2): TSUB_RS01100 (WP_087020814.1, 335 aa), TSUB_RS24170 (WP_087026288.1, 340 aa)
  tRNA(Trp) + L-tryptophan + ATP = L-tryptophyl-tRNA(Trp) + AMP + diphosphate + H(+)
- TyrS, Tyrosyl-tRNA synthetase (COG0162; EC 6.1.1.1): TSUB_RS14005 (WP_087022188.1, 395 aa)
  tRNA(Tyr) + L-tyrosine + ATP = L-tyrosyl-tRNA(Tyr) + AMP + diphosphate + H(+)
- ThrS, Threonyl-tRNA synthetase (COG0441; EC 6.1.1.3): TSUB_RS07310 (WP_087017839.1, 643 aa)
  tRNA(Thr) + L-threonine + ATP = L-threonyl-tRNA(Thr) + AMP + diphosphate + H(+)
- ValS, Valyl-tRNA synthetase (COG0525; EC 6.1.1.9): TSUB_RS14195 (WP_087018826.1, 953 aa)
  tRNA(Val) + L-valine + ATP = L-valyl-tRNA(Val) + AMP + diphosphate
Not found in this genome: GatB (COG0064), GatC (COG0721), GRS1 (COG0423), LysS (COG1384), SepRS (COG2024)
